# Notch signaling pathway - Daphnia pulicaria
KEGG pathway dpz04330
Organism: Daphnia pulicaria (Eukaryotes > Animals > other Arthropods > Crustaceans)
Derived from the reference map by orthology, which does not show that the pathway is active here.
Class: Environmental Information Processing > Signal transduction

The Notch signaling pathway is an evolutionarily conserved, intercellular signaling mechanism essential for proper embryonic development in all metazoan organisms in the Animal kingdom. The Notch proteins (Notch1-Notch4 in vertebrates) are single-pass receptors that are activated by the Delta (or Delta-like) and Jagged/Serrate families of membrane-bound ligands. They are transported to the plasma membrane as cleaved, but otherwise intact polypeptides. Interaction with ligand leads to two additional proteolytic cleavages that liberate the Notch intracellular domain (NICD) from the plasma membrane. The NICD translocates to the nucleus, where it forms a complex with the DNA binding protein CSL, displacing a histone deacetylase (HDAc)-co-repressor (CoR) complex from CSL. Components of an activation complex, such as MAML1 and histone acetyltransferases (HATs), are recruited to the NICD-CSL complex, leading to the transcriptional activation of Notch target genes.

Interactions and regulation (reference wiring, genes placed by orthology)
Key: -> activation, -| inhibition, => induced expression, =| repressed expression, --- binding, -+- dissociation, ..> indirect effect, -/- lost interaction, ... state change.
124342010 [FNG] -> N (inhibition)
N is linked to 124350549 [RBPSUH] via Notch intracellular domain
124350549 [RBPSUH] --- Bx42
124350549 [RBPSUH] => Hey; 124342447 [NRARP]
124310958 [DLL] -> N
Ser -> N (inhibition)
Tace -> N
numb -| N
the complex of aph-1 + Psn + pen-2 -> N
nej/Gcn5 -> 124350549 [RBPSUH]
dsh -| N
spen -| 124350549 [RBPSUH]
the complex of HDAC1 + CtBP -| 124350549 [RBPSUH]
the complex of HDAC1 + gro/124313525 [GRO] -| 124350549 [RBPSUH]
the complex of HDAC1 + 124341852 [CIR]/124342250 [CIR] -| 124350549 [RBPSUH]
124342447 [NRARP] -| 124350549 [RBPSUH]

Genes
124310958: neurogenic locus protein delta-like [K06051]
Ser (124310862): protein jagged-1b-like isoform X1 [K06052]
124342010: fringe glycosyltransferase-like [K05948; EC 2.4.1.222]
N (124352221): neurogenic locus Notch protein-like [K02599]
124350549: recombining binding protein suppressor of hairless-like isoform X1 [K06053]
Hey (124321190): hairy/enhancer-of-split related with YRPW motif protein-like [K09091]
124342447: ankyrin-repeat domain containing transcription coregulator asaA-like [K26480]
dsh (124342623): segment polarity protein dishevelled homolog DVL-3-like isoform X1 [K02353]
numb (124341009): protein numb-like isoform X1 [K06057]
Tace (124340918): ADAM 17-like protease [K06059; EC 3.4.24.86]
Psn (124343251): presenilin-1-like [K04505; EC 3.4.23.-]
pen-2 (124338713): gamma-secretase subunit PEN-2-like [K06170]
aph-1 (124338649): gamma-secretase subunit Aph-1-like [K06172]
nej (124314392): histone lysine acetyltransferase CREBBP-like isoform X1 [K04498; EC 2.3.1.48]
Gcn5 (124349476): histone acetyltransferase KAT2A-like [K06062; EC 2.3.1.48]
Bx42 (124352490): puff-specific protein Bx42-like [K06063]
CtBP (124328734): C-terminal-binding protein-like isoform X1 [K04496; EC 1.1.1.428]
gro (124313484): transducin-like enhancer protein 4 isoform X1 [K04497]
124313525: transducin-like enhancer protein 1 [K04497]
124341852: corepressor interacting with RBPJ 1-like [K06066]
124342250: LOW QUALITY PROTEIN: corepressor interacting with RBPJ 1-like [K06066]
spen (124328473): protein split ends-like [K25100]
HDAC1 (124321125): histone deacetylase 1-like [K06067; EC 3.5.1.98]
